Phytohormone action > gibberellin > transport > multi-functional transporter (NPF3.1)
Durio zibethinus, MapMan bin assignment (PLAZA 5.0)

Identifier: 11.6.4.1
Parent bin: Phytohormone action > gibberellin > transport

Genes assigned to this bin (4):
Duzib251G0223, Duzib251G0789, Duzib268G0153, Duzib268G0155
